EMBL GEMs Nocardia crassostreae NBRC 100342: PHAs Metabolism
Organism: Nocardia crassostreae NBRC 100342
14 reactions and 2 genes.
The model file names no subsystems; reactions are grouped by the subsystem or pathway that their identifiers have in BiGG, VMH, KEGG or MetaCyc, so a group may be only a fragment of its pathway.

reaction | equation | compartment | EC | gene rule | PMID
DPHAPC100 | CoA + C10:0-Medium-chain length Polyhydroxyalkanoate. → (R)-Hydroxydecanoyl-CoA + Medium-chain length Polyhydroxyalkanoate growing. | cytosol | - | WP_067542772.1 | -
PHAPC100 | (R)-Hydroxydecanoyl-CoA + Medium-chain length Polyhydroxyalkanoate growing. → CoA + C10:0-Medium-chain length Polyhydroxyalkanoate. | cytosol | - | WP_067536039.1 | -
PHAPC120 | (R)-3-Hydroxydodecanoyl-CoA + Medium-chain length Polyhydroxyalkanoate growing. → CoA + C12:0-Medium-chain length Polyhydroxyalkanoate. | cytosol | - | WP_067536039.1 | -
DPHAPC120 | CoA + C12:0-Medium-chain length Polyhydroxyalkanoate. → (R)-3-Hydroxydodecanoyl-CoA + Medium-chain length Polyhydroxyalkanoate growing. | cytosol | - | WP_067542772.1 | -
PHAPC121 | (R)-Hydroxydodecanoyl-5-en-CoA + Medium-chain length Polyhydroxyalkanoate growing. → CoA + C12:1-Medium-chain length Polyhydroxyalkanoate. | cytosol | - | WP_067536039.1 | -
DPHAPC121 | CoA + C12:1-Medium-chain length Polyhydroxyalkanoate. → (R)-Hydroxydodecanoyl-5-en-CoA + Medium-chain length Polyhydroxyalkanoate growing. | cytosol | - | WP_067542772.1 | -
PHAPC140 | (R)-3-hydroxytetradecanoyl-coa + Medium-chain length Polyhydroxyalkanoate growing. → CoA + C14:0-Medium-chain length Polyhydroxyalkanoate. | cytosol | - | WP_067536039.1 | -
DPHAPC140 | CoA + C14:0-Medium-chain length Polyhydroxyalkanoate. → (R)-3-hydroxytetradecanoyl-coa + Medium-chain length Polyhydroxyalkanoate growing. | cytosol | - | WP_067542772.1 | -
PHAPC141 | (R)-3-hydroxy-cis-myristol-7-eoyl-CoA + Medium-chain length Polyhydroxyalkanoate growing. → CoA + C14:1-Medium-chain length Polyhydroxyalkanoate. | cytosol | - | WP_067536039.1 | -
DPHAPC141 | CoA + C14:1-Medium-chain length Polyhydroxyalkanoate. → (R)-3-hydroxy-cis-myristol-7-eoyl-CoA + Medium-chain length Polyhydroxyalkanoate growing. | cytosol | - | WP_067542772.1 | -
PHAPC60 | (R)-Hydroxyhexanoyl-CoA + Medium-chain length Polyhydroxyalkanoate growing. → CoA + C6:0-Medium-chain length Polyhydroxyalkanoate | cytosol | - | WP_067536039.1 | -
DPHAPC60 | CoA + C6:0-Medium-chain length Polyhydroxyalkanoate → (R)-Hydroxyhexanoyl-CoA + Medium-chain length Polyhydroxyalkanoate growing. | cytosol | - | WP_067542772.1 | -
PHAPC80 | (R)-Hydroxyoctanoyl-CoA + Medium-chain length Polyhydroxyalkanoate growing. → CoA + C8:0-Medium-chain length Polyhydroxyalkanoate. | cytosol | - | WP_067536039.1 | -
DPHAPC80 | CoA + C8:0-Medium-chain length Polyhydroxyalkanoate. → (R)-Hydroxyoctanoyl-CoA + Medium-chain length Polyhydroxyalkanoate growing. | cytosol | - | WP_067542772.1 | -